CTP biosynthesis via de novo pathway in Metapseudomonas lalkuanensis

Class: Pyrimidine metabolism. Proteins placed by automatic annotation (unreviewed entries).

Sub-pathway: UDP from UMP (UMPK route)
Step 1 of 1: UMP kinase (EC 2.7.4.22). Genes: pyrH (FXN65_21935, A0A5J6QQ44)
  UMP + ATP = UDP + ADP [RHEA:24400]

Sub-pathway: CTP from UDP
Step 2 of 2: CTP synthase (glutamine hydrolyzing) (EC 6.3.4.2). Genes: pyrG (FXN65_21855, A0A5J6QQC9)
  UTP + L-glutamine + ATP + H2O = CTP + L-glutamate + ADP + phosphate + 2 H(+) [RHEA:26426]
  L-glutamine + H2O = L-glutamate + NH4(+) [RHEA:15889]
  UTP + NH4(+) + ATP = CTP + ADP + phosphate + 2 H(+) [RHEA:16597]

Not placed at a step:
Other members. Genes: FXN65_20050 (A0A5J6QU30)
